# Phytohormone action > abscisic acid > transport

Organism: Ananas comosus
Source: MapMan bin assignment (PLAZA 5.0)

Phytohormone action > abscisic acid > transport > abscisic acid transporter (AIT) (3):
Aco000438, Aco014376, Aco026088

Identifier: 11.1.4
Parent bin: Phytohormone action > abscisic acid
Child terms with annotated genes: Phytohormone action > abscisic acid > transport > abscisic acid transporter (AIT) (3)
